Ribosome 30S subunit in Loigolactobacillus backii TMW 1.1989

Genome GCF_001663675.1 (Bacilli); 20 of 21 orthologous groups present.

- RpsA, Ribosomal protein S1 (COG0539): AYR53_RS08905 (WP_068224406.1, 413 aa)
- RpsB, Ribosomal protein S2 (COG0052): AYR53_RS08430 (WP_068224662.1, 273 aa)
- RpsD, Ribosomal protein S4 or related protein (COG0522): AYR53_RS10585 (WP_068280359.1, 203 aa)
- RpsE, Ribosomal protein S5 (COG0098): AYR53_RS06350 (WP_068225463.1, 168 aa)
- RpsF, Ribosomal protein S6 (COG0360): AYR53_RS03040 (WP_068225917.1, 99 aa)
- RpsG, Ribosomal protein S7 (COG0049): AYR53_RS06245 (WP_068225481.1, 156 aa)
- RpsH, Ribosomal protein S8 (COG0096): AYR53_RS06335 (WP_068225466.1, 132 aa)
- RpsI, Ribosomal protein S9 (COG0103): AYR53_RS06450 (WP_068222939.1, 131 aa)
- RpsJ, Ribosomal protein S10 (COG0051): AYR53_RS06260 (WP_068225479.1, 102 aa)
- RpsK, Ribosomal protein S11 (COG0100): AYR53_RS06385 (WP_068225455.1, 129 aa)
- RpsL, Ribosomal protein S12 (COG0048): AYR53_RS06240 (WP_068225482.1, 137 aa)
- RpsM, Ribosomal protein S13 (COG0099): AYR53_RS06380 (WP_068225456.1, 121 aa)
- RpsN, Ribosomal protein S14 (COG0199): AYR53_RS06330 (WP_010011761.1, 61 aa), AYR53_RS11885 (WP_068225390.1, 89 aa)
- RpsO, Ribosomal protein S15P/S13E (COG0184): AYR53_RS10210 (WP_068224744.1, 89 aa)
- RpsP, Ribosomal protein S16 (COG0228): AYR53_RS09755 (WP_068223942.1, 91 aa)
- RpsQ, Ribosomal protein S17 (COG0186): AYR53_RS06310 (WP_075168919.1, 91 aa)
- RpsR, Ribosomal protein S18 (COG0238): AYR53_RS03050 (WP_068225915.1, 79 aa)
- RpsS, Ribosomal protein S19 (COG0185): AYR53_RS06285 (WP_068225474.1, 93 aa)
- RpsT, Ribosomal protein S20 (COG0268): AYR53_RS10215 (WP_068224746.1, 85 aa)
- RpsU, Ribosomal protein S21 (COG0828): AYR53_RS08745 (WP_068224497.1, 58 aa)
Not found in this genome: RpsC (COG0092)
